Cysteine Metabolism in Sulfurivirga caldicuralii DSM 17737
Subsystem of EMBL GEMs Sulfurivirga caldicuralii DSM 17737, a genome-scale metabolic model of Sulfurivirga caldicuralii DSM 17737. It holds 12 reactions and 14 genes.
The model file names no subsystems; reactions are grouped by the subsystem or pathway that their identifiers have in BiGG, VMH, KEGG or MetaCyc, so a group may be only a fragment of its pathway.

reaction | equation | compartment | EC | gene rule | PMID
AMPTASECG: Alanyl aminopeptidase (cys-gly) | Cys-Gly + H2O => L-Cysteine + Glycine | cytosol | 3.4.13.18 | WP_074200730.1 or WP_074201356.1 | -
CYSDS: Cysteine Desulfhydrase | L-Cysteine + H2O => Hydrogen sulfide + Ammonium + Pyruvate | cytosol | 4.4.1.8 | WP_074201059.1 | -
CYSS: Cysteine synthase | O-Acetyl-L-serine + Hydrogen sulfide => Acetate + L-Cysteine + H+ | cytosol | 2.5.1.65 | WP_074201148.1 | -
SADT2: Sulfate adenyltransferase | ATP + GTP + H2O + Sulfate => Adenosine 5'-phosphosulfate + GDP + Phosphate + Diphosphate | cytosol | 2.7.7.4 | WP_074200563.1 | -
ADSK: Adenylyl-sulfate kinase | Adenosine 5'-phosphosulfate + ATP => ADP + H+ + 3'-Phosphoadenylyl sulfate | cytosol | 2.7.1.25 | WP_074200535.1 | -
PAPSR: Phosphoadenylyl-sulfate reductase (thioredoxin) | 3'-Phosphoadenylyl sulfate + Reduced thioredoxin => 2 H+ + Adenosine 3',5'-bisphosphate + Sulfite + Oxidized thioredoxin | cytosol | 1.8.4.8 | WP_074200480.1 or WP_074201122.1 | -
BPNT: 3',5'-bisphosphate nucleotidase | H2O + Adenosine 3',5'-bisphosphate => AMP + Phosphate | cytosol | 3.1.3.7 | WP_074201555.1 | -
SULR: Sulfite reductase  NADPH2 | 5 H+ + 3 NADPH + Sulfite => 3 H2O + Hydrogen sulfide + 3 NADP+ | cytosol | 1.8.1.2 | WP_084188178.1 | -
PAPSR2: Phosphoadenylyl-sulfate reductase (glutaredoxin) | Glutaredoxin (reduced) + 3'-Phosphoadenylyl sulfate => Glutaredoxin (oxidized) + 2 H+ + Adenosine 3',5'-bisphosphate + Sulfite | cytosol | 1.8.4.8 | WP_074200762.1 or WP_074201977.1 | -
SERAT: Serine O-acetyltransferase | Acetyl-CoA + L-Serine <=> O-Acetyl-L-serine + CoA | cytosol | 2.3.1.30 | WP_074201516.1 | -
SLCYSS: O-acetyl-L-serine sulfhydrylase | O-Acetyl-L-serine + Thiosulfate => Acetate + S-Sulfo-L-cysteine | cytosol | 2.5.1.47 | WP_074201148.1 or WP_074201392.1 | -
SCYSSL: S-sulfo-L-cysteine sulfite lyase | 2 Reduced glutathione + S-Sulfo-L-cysteine => L-Cysteine + Oxidized glutathione + H+ + Sulfite | cytosol | - | - | -

Genes: WP_074200535.1, WP_074200730.1, WP_074201356.1, WP_074201555.1, WP_074201059.1, WP_074201148.1, WP_074200480.1, WP_074201122.1, WP_074200762.1, WP_074201977.1, WP_074200563.1, WP_074201516.1, WP_074201392.1, WP_084188178.1